EMBL GEMs Arthrobacter cupressi CGMCC 1 10783: Threonine and Lysine Metabolism
Organism: Arthrobacter cupressi CGMCC 1 10783
13 reactions and 21 genes.
The model file names no subsystems; reactions are grouped by the subsystem or pathway that their identifiers have in BiGG, VMH, KEGG or MetaCyc, so a group may be only a fragment of its pathway.

1. Aspartate kinase, EC 2.7.2.4
   L-Aspartate + ATP ⇌ 4-Phospho-L-aspartate + ADP  (cytosol)
   Genes: WP_074590648.1

2. Aspartate-semialdehyde dehydrogenase, EC 1.2.1.11
   L-Aspartate 4-semialdehyde + NADP+ + Phosphate ⇌ 4-Phospho-L-aspartate + H+ + NADPH  (cytosol)
   Genes: WP_074587867.1

3. L-allo-threonine dehydrogenase, EC 1.1.1.381
   L-Allo-threonine + NADP+ ⇌ L-2-Amino-3-oxobutanoate + H+ + NADPH  (cytosol)
   Genes: WP_074588461.1 or WP_074591388.1

4. Homoserine dehydrogenase (NADPH), EC 1.1.1.3
   L-Homoserine + NADP+ ⇌ L-Aspartate 4-semialdehyde + H+ + NADPH  (cytosol)
   Genes: WP_074588861.1 or WP_074589868.1 or WP_074591532.1

5. Dihydrodipicolinate synthase
   L-Aspartate 4-semialdehyde + Pyruvate → 2,3-Dihydrodipicolinate + H+ + 2 H2O  (cytosol)
   Genes: WP_074588620.1 or WP_074588878.1 or WP_074589193.1

6. Dihydrodipicolinate reductase (NADPH), EC 1.3.1.26
   2,3-Dihydrodipicolinate + H+ + NADPH → NADP+ + 2,3,4,5-Tetrahydrodipicolinate  (cytosol)
   Genes: WP_074589185.1

7. Tetrahydrodipicolinate succinylase, EC 2.3.1.117
   H2O + Succinyl-CoA + 2,3,4,5-Tetrahydrodipicolinate → CoA + N-Succinyl-2-L-amino-6-oxoheptanedioate  (cytosol)
   Genes: WP_074588299.1

8. Succinyldiaminopimelate transaminase, EC 2.6.1.17
   2-Oxoglutarate + N-Succinyl-LL-2,6-diaminoheptanedioate ⇌ L-Glutamate + N-Succinyl-2-L-amino-6-oxoheptanedioate  (cytosol)
   Genes: WP_074588309.1 or WP_074589475.1 or WP_084111224.1

9. Homoserine kinase, EC 2.7.1.39
   ATP + L-Homoserine → ADP + H+ + O-Phospho-L-homoserine  (cytosol)
   Genes: WP_074589871.1

10. Threonine synthase, EC 4.2.3.1
   H2O + O-Phospho-L-homoserine → Phosphate + L-Threonine  (cytosol)
   Genes: WP_074589869.1

11. Succinyl-diaminopimelate desuccinylase, EC 3.5.1.18
   H2O + N-Succinyl-LL-2,6-diaminoheptanedioate → LL-2,6-Diaminoheptanedioate + Succinate  (cytosol)
   Genes: WP_074589465.1 or WP_074589549.1

12. Diaminopimelate epimerase, EC 5.1.1.7
   LL-2,6-Diaminoheptanedioate ⇌ Meso-2,6-Diaminoheptanedioate  (cytosol)
   Genes: WP_074589476.1

13. Diaminopimelate decarboxylase, EC 4.1.1.20
   Meso-2,6-Diaminoheptanedioate + H+ → CO2 + L-Lysine  (cytosol)
   Genes: WP_074589478.1

Genes: WP_074587867.1, WP_074590648.1, WP_074588461.1, WP_074591388.1, WP_074589478.1, WP_074589476.1, WP_074589185.1, WP_074588620.1, WP_074588878.1, WP_074589193.1, WP_074588861.1, WP_074589868.1, WP_074591532.1, WP_074589871.1, WP_074589465.1, WP_074589549.1, WP_074588309.1, WP_074589475.1, WP_084111224.1, WP_074588299.1, WP_074589869.1